Organism: Gloeothece verrucosa PCC 7822. Proteins placed by automatic annotation (unreviewed entries).

Sub-pathway: UMP from uracil
Step 1 of 1: uracil phosphoribosyltransferase (EC 2.4.2.9). Genes: Cyan7822_1711 (E0U7K3)
  UMP + diphosphate = 5-phospho-alpha-D-ribose 1-diphosphate + uracil [RHEA:13017]

Pathway: UMP biosynthesis via salvage pathway (pyrimidine metabolism) in Gloeothece verrucosa PCC 7822.
